Protein biosynthesis > translation initiation > mRNA loading > mRNA unwinding factor (eIF4A)
Eragrostis curvula, MapMan bin assignment (PLAZA 5.0)

Identifier: 17.4.2.1
Parent bin: Protein biosynthesis > translation initiation > mRNA loading

Genes assigned to this bin (2):
- EJB05_41091
- EJB05_25282
